One subsystem of EMBL GEMs Rhodospirillum rubrum ATCC 11170, a genome-scale metabolic model of Rhodospirillum rubrum ATCC 11170: 7 reactions and 7 genes.
The model file names no subsystems; reactions are grouped by the subsystem or pathway that their identifiers have in BiGG, VMH, KEGG or MetaCyc, so a group may be only a fragment of its pathway.

reaction | equation | compartment | EC | gene rule | PMID
Quinon:iron(III) oxidoreductase | 2 Fe3+ [extracellular space] + Ubiquinol [cytosol] → 2 Fe2+ [extracellular space] + 2 H+ [extracellular space] + Ubiquinone [cytosol] | several | - | - | -
NAD:FAD oxidoreductase | FADH2 + 2 NAD+ + Ferredoxin (reduced form 4:2) ⇌ FAD + 2 NADH + Ferredoxin (oxidized form 4:2) | cytosol | - | YP_427353.1 and YP_427354.1 | -
NADH dehydrogenase | 3 H+ [cytosol] + NADH [cytosol] + Ubiquinone [cytosol] → NAD+ [cytosol] + 2 H+ [extracellular space] + Ubiquinol [cytosol] | several | - | YP_426508.1 | -
Cytochrome-c oxidase (2 protons translocated) periplasm | 4 H+ [cytosol] + 0.5 O2 [cytosol] + 2 Ferrocytochrome C [cytosol] → H2O [cytosol] + 2 H+ [periplasm] + 2 Ferricytochrome c [cytosol] | several | 1.9.3.1 | - | -
Cytochrome b Cytochrome c electron transfer | Ferrocytochrome c C42H53FeN8O6S2 + Ferricytochrome c ⇌ Ferricytochrome b + Ferrocytochrome C | cytosol | - | YP_426876.1 | -
Cytochrome b Menaquinone oxidoreductase | Menaquinol 8 [cytosol] + 2 Ferricytochrome b [cytosol] → Menaquinone 8 [cytosol] + 2 H+ [periplasm] + 2 Ferrocytochrome c C42H53FeN8O6S2 [cytosol] | several | - | - | -
Hydrogenase (menaquinone8: 2 protons) | 2 H+ [cytosol] + H2 [cytosol] + Menaquinone 8 [cytosol] → Menaquinol 8 [cytosol] + 2 H+ [extracellular space] | several | - | YP_426249.1 and YP_426250.1 and YP_426251.1 | -

Genes: YP_426876.1, YP_426249.1, YP_426250.1, YP_426251.1, YP_427353.1, YP_427354.1, YP_426508.1

Subsystem: Energy Metabolism